# Vesicle trafficking > vesicle tethering > activation of RAB-GTPase activities > Rab GTPase-activating protein

Organism: Solanum tuberosum
Source: MapMan bin assignment (Mercator4 v7, UniTato)

Genes assigned to this bin (3):
- Soltu.DM.02G014480
- Soltu.DM.05G023880
- Soltu.DM.09G029140

Identifier: 22.7.2.4
Parent bin: Vesicle trafficking > vesicle tethering > activation of RAB-GTPase activities
